Organism: Lotus japonicus
Source: MapMan bin assignment (MapMan store resource 543)

Ferric-citrate complex transporter (6):
lotjagi1g1v0579100, lotjagi3g1v0060700, lotjagi3g1v0122700, lotjagi3g1v0287500, lotjagi5g1v0056000, lotjagi6g1v0081100

Iron transporter (3):
lotjagi1g1v0016300, lotjagi1g1v0469900, lotjagi4g1v0458600

Iron transporter (1):
lotjagi5g1v0327400

Cation transporter (5):
lotjagi1g1v0359400, lotjagi3g1v0392000, lotjagi4g1v0098700, lotjagi2g1v0406100, lotjagi4g1v0098600_lc

Molybdate transporter (4):
lotjagi3g1v0116800, lotjagi1g1v0390400, lotjagi3g1v0116600, lotjagi3g1v0360400

Iron cation transporter (1):
lotjagi5g1v0231200

Chelator nicotianamine transporter (3):
lotjagi1g1v0432400, lotjagi5g1v0267200, lotjagi5g1v0351000

Iron/zinc cation transporter (1):
lotjagi5g1v0252500

Manganese cation transporter (7):
lotjagi6g1v0197000, lotjagi1g1v0104000, lotjagi6g1v0045600, lotjagi3g1v0133500, lotjagi1g1v0533400, lotjagi1g1v0264300, lotjagi1g1v0263800

Copper transporter (3):
lotjagi1g1v0372000, lotjagi1g1v0575200, lotjagi3g1v0491700

Zinc cation transporter (5):
lotjagi3g1v0404100, lotjagi3g1v0491200, lotjagi2g1v0159000, lotjagi1g1v0797000, lotjagi1g1v0726700

Ferric cation-chelator transporter (7):
lotjagi1g1v0292600, lotjagi1g1v0627200, lotjagi2g1v0179200, lotjagi2g1v0179400, lotjagi5g1v0014500, lotjagi5g1v0200000, lotjagi6g1v0048100

Cation transporter (3):
lotjagi3g1v0202000, lotjagi3g1v0202100, lotjagi3g1v0202200

MapMan bin: Nutrient uptake > transition metal homeostasis > transport
Identifier: 25.4.4
Parent bin: Nutrient uptake > transition metal homeostasis
Child terms with annotated genes: Nutrient uptake > transition metal homeostasis > transport > ferric-citrate complex transporter (FRD) (6); Nutrient uptake > transition metal homeostasis > transport > iron transporter (VIT) (3); Nutrient uptake > transition metal homeostasis > transport > iron transporter (PIC) (1); Nutrient uptake > transition metal homeostasis > transport > metal cation transporter (NRAMP) (5); Nutrient uptake > transition metal homeostasis > transport > molybdate transporter (MOT) (4); Nutrient uptake > transition metal homeostasis > transport > iron cation transporter (MAR1) (1); Nutrient uptake > transition metal homeostasis > transport > metal chelator nicotianamine transporter (TCR) (3); Nutrient uptake > transition metal homeostasis > transport > iron/zinc cation transporter (Fe/Zn-CDF) (1); Nutrient uptake > transition metal homeostasis > transport > manganese cation transporter (Mn-CDF) (7); Nutrient uptake > transition metal homeostasis > transport > copper transporter (COPT) (3); Nutrient uptake > transition metal homeostasis > transport > zinc cation transporter (Zn-CDF) (5); Nutrient uptake > transition metal homeostasis > transport > ferric cation-chelator transporter (YSL) (7); Nutrient uptake > transition metal homeostasis > transport > transition metal cation transporter (IREG) (3)
